LPS core biosynthesis in Yersinia pestis

Class: Bacterial outer membrane biogenesis. Proteins placed by automatic annotation (unreviewed entries).

Member: lipid IVA 3-deoxy-D-manno-octulosonic acid transferase (EC 2.4.99.12); (Kdo)-lipid IVA 3-deoxy-D-manno-octulosonic acid transferase (EC 2.4.99.13). Genes: kdtA (YP_0056, A0A0H2W0T9), kdtA (YPO0055, A0A3N4B157)
  lipid IVA (E. coli) + CMP-3-deoxy-beta-D-manno-octulosonate = alpha-Kdo-(2->6)-lipid IVA (E. coli) + CMP + H(+) [RHEA:28066]
  alpha-Kdo-(2->6)-lipid IVA (E. coli) + CMP-3-deoxy-beta-D-manno-octulosonate = alpha-Kdo-(2->4)-alpha-Kdo-(2->6)-lipid IVA (E. coli) + CMP + H(+) [RHEA:28062]
